Organism: Micromonas commoda
Source: MapMan bin assignment (PLAZA 5.0)

Genes assigned to this bin (1):
- MCO13G155

MapMan bin: Protein translocation > nucleus > nucleocytoplasmic transport > cargo receptor activities > export karyopherin (XPO7)
Identifier: 23.5.1.2.14
Parent bin: Protein translocation > nucleus > nucleocytoplasmic transport > cargo receptor activities
